CTP biosynthesis via de novo pathway in Mycolicibacterium alvei

Class: Pyrimidine metabolism. Proteins placed by automatic annotation (unreviewed entries).

Sub-pathway: UDP from UMP (UMPK route)
Step 1 of 1: UMP kinase (EC 2.7.4.22). Genes: pyrH (MALV_14710, A0A6N4UMJ4)
  UMP + ATP = UDP + ADP [RHEA:24400]

Sub-pathway: CTP from UDP
Step 2 of 2: CTP synthase (glutamine hydrolyzing) (EC 6.3.4.2). Genes: pyrG (MALV_05070, A0A6N4UPM5)
  UTP + L-glutamine + ATP + H2O = CTP + L-glutamate + ADP + phosphate + 2 H(+) [RHEA:26426]
  UTP + NH4(+) + ATP = CTP + ADP + phosphate + 2 H(+) [RHEA:16597]
  L-glutamine + H2O = L-glutamate + NH4(+) [RHEA:15889]
